Protein lipoylation via endogenous pathway in Aestuariispira insulae

Class: Protein modification. Proteins placed by automatic annotation (unreviewed entries).

Sub-pathway: protein N(6)-(lipoyl)lysine from octanoyl-[acyl-carrier-protein]
Step 1 of 2: lipoyl(octanoyl) transferase (EC 2.3.1.181). Genes: lipB (DFP90_102553, A0A3D9HT49)
  octanoyl-[ACP] + L-lysyl-[protein] = N(6)-octanoyl-L-lysyl-[protein] + holo-[ACP] + H(+) [RHEA:17665]
Step 2 of 2: lipoyl synthase (EC 2.8.1.8). Genes: lipA (DFP90_10145, A0A3D9HUS6)
  [[Fe-S] cluster scaffold protein carrying a second [4Fe-4S](2+) cluster] + N(6)-octanoyl-L-lysyl-[protein] + 2 oxidized [2Fe-2S]-[ferredoxin] + 2 S-adenosyl-L-methionine + 4 H(+) = [[Fe-S] cluster scaffold protein] + N(6)-[(R)-dihydrolipoyl]-L-lysyl-[protein] + 4 Fe(3+) + 2 hydrogen sulfide + 2 5'-deoxyadenosine + 2 L-methionine + 2 reduced [2Fe-2S]-[ferredoxin] [RHEA:16585]
